Organism: Metarhizium album ARSEF 1941. Proteins placed by automatic annotation (unreviewed entries).

Sub-pathway: L-threonine from L-aspartate
Step 2 of 5: aspartate-semialdehyde dehydrogenase (EC 1.2.1.11). Genes: MAM_03296 (A0A0B2WZ46)
  L-aspartate 4-semialdehyde + phosphate + NADP(+) = 4-phospho-L-aspartate + NADPH + H(+) [RHEA:24284]
Step 3 of 5: homoserine dehydrogenase (EC 1.1.1.3). Genes: MAM_02771 (A0A0B2WYE0)
  L-homoserine + NADP(+) = L-aspartate 4-semialdehyde + NADPH + H(+) [RHEA:15761]
Step 4 of 5: homoserine kinase (EC 2.7.1.39). Genes: MAM_05481 (A0A0B2WR95)
  L-homoserine + ATP = O-phospho-L-homoserine + ADP + H(+) [RHEA:13985]
Step 5 of 5: threonine synthase (EC 4.2.3.1). Genes: MAM_02881 (A0A0B2WYR8)
  O-phospho-L-homoserine + H2O = L-threonine + phosphate [RHEA:10840]

Pathway: L-threonine biosynthesis (amino-acid biosynthesis) in Metarhizium album ARSEF 1941.
